Target: Ttyh3
Organism: Rattus norvegicus (translated from human by orthology)
Evidence: text mining, prediction, high-throughput screens or automatic expansion of pathway diagrams; not curated as such by hand
Identifier: A0A0G2K0W3

Text-mined or predicted regulation:
- Transcription factors without a cited paper, each regulates transcription of Ttyh3: A0A8I5ZMQ8, A6IHU9, Esr1, Fos, Mitf, Prdm14, Tfap2c [PAZAR, DoRothEA confidence D]; A0A8I6AMA1, A6HTZ6, A6I0N3, A6K4S7, Bhlhe40, Cebpd, Crem, Epas1, Etv4, Foxp2, Hnf4g, Kdm5b, Klf5, Max, Maz, Mbd1, Neurod1, Nr2f1, Nr2f6, Pax5, Prox1, Rxra, Sox9, Srebf2, Zbtb7a, Zeb1, Zfp658, Zhx2 [ReMap, DoRothEA confidence D]; Egr1, Zfp263 [PAZAR, ReMap, DoRothEA confidence B]; Ets1 [ARACNe-GTEx, HOCOMOCO, PAZAR, ReMap, DoRothEA confidence A]; Hnf4a [ENCODE-proximal, PAZAR, ReMap, DoRothEA confidence B]; Mxi1 [HOCOMOCO, ReMap, DoRothEA confidence C]; Snai2 [JASPAR, ReMap, DoRothEA confidence C]; Sp1 [HOCOMOCO, JASPAR, ReMap, DoRothEA confidence C]; Twist1 [ARACNe-GTEx, ReMap, DoRothEA confidence C]